Gut microbiome atlas model msp_0300: Reactions with no subsystem (part 1 of 3)
Organism: unclassified Prevotellaceae (metagenomic species pangenome msp_0300)
470 reactions.

reaction | equation | compartment | EC | gene rule | PMID
rxn00106: Triphosphate phosphohydrolase | Phosphate + PPi → H2O + Triphosphate | cytosol | 3.6.1.25, 3.6.1.1 | - | -
rxn10052: adenylate kinase (Inorganic triphosphate) | AMP + H+ + Triphosphate ⇌ ADP + PPi | cytosol | 2.7.4.3 | - | -
rxn00137: Adenosine 3',5'-bisphosphate 3'(2')-phosphohydrolase | H2O + Adenosine 3-5-bisphosphate → Phosphate + AMP + H+ | cytosol | 3.1.3.7 | - | -
rxn00231: Acetamide amidohydrolase | H2O + Acetamide → NH3 + Acetate | cytosol | 3.5.1.4 | - | -
rxn00273: Acetyl-CoA:glycine C-acetyltransferase | CoA + 2-Amino-acetoacetate → Acetyl-CoA + Glycine | cytosol | 2.3.1.29 | - | -
rxn01133: Acetyl-CoA:maltose O-acetyltransferase | Acetyl-CoA + Maltose → CoA + Acetyl-maltose | cytosol | 2.3.1.79 | - | -
rxn02199: Acetyl-CoA:chloramphenicol O3-acetyltransferase | Acetyl-CoA + Chloramphenicol → CoA + Chloramphenicol 3-acetate | cytosol | 2.3.1.28 | - | -
rxn05291: KAS8 | 14 NADPH + Acetyl-CoA + 20 H+ + 7 Malonyl-CoA → 6 H2O + 14 NADP + 8 CoA + 7 CO2 + Palmitate | cytosol | 2.3.1.41 | - | -
rxn05744: b-ketoacyl synthetase (n-C14:0) | 12 NADPH + Acetyl-CoA + 17 H+ + 6 Malonyl-CoA → 5 H2O + 12 NADP + 7 CoA + 6 CO2 + Myristic acid | cytosol | 2.3.1.41 | - | -
rxn06190: Acyl-CoA:beta-D-galactoside 6-acetyltransferase | Acetyl-CoA + beta-D-Galactoside → CoA + 6-Acetyl-beta-D-galactoside | cytosol | 2.3.1.18 | - | -
rxn06699: Acetyl-CoA:heparan-alpha-D-glucosaminide N-acetyltransferase | Acetyl-CoA + Heparan sulfate alpha-D-glucosaminide ⇌ CoA + Heparan sulfate N-acetyl-alpha-D-glucosaminide | cytosol | 2.3.1.78 | - | -
rxn08607: D-glucose O-acetyltransferase | Acetyl-CoA + D-Glucose → CoA + 6-Acetyl-D-glucose | cytosol | 2.3.1.79 | - | -
rxn09265: Spermidine acetyltransferase (N8) | Acetyl-CoA + Spermidine → CoA + H+ + N8-Acetylspermidine | cytosol | 2.3.1.57 | - | -
rxn09949: Spermidine acetyltransferase (spermine) | 2 Acetyl-CoA + Spermine → 2 CoA + 2 H+ + N1,N12-Diacetylspermine | cytosol | 2.3.1.57 | - | -
rxn10029: b-ketoacyl synthetase (n-C18:0) | 16 NADPH + Acetyl-CoA + 23 H+ + 8 Malonyl-CoA → 7 H2O + 16 NADP + 9 CoA + 8 CO2 + ocdca | cytosol | 2.3.1.41 | - | -
rxn08454: fatty-acid-CoA ligase (octadecanoate transport via vectoral Co-A coupling) | ATP + CoA + H+ + ocdca → PPi + AMP + strcoa | cytosol | 6.2.1.3 | - | -
rxn05269: G3POA_BS | Glycerol-3-phosphate + 0.1 Palmitoyl-CoA + 0.03 strcoa + 0.03 Myristoyl-CoA + 0.07 fa11coa + 0.17 fa12coa + 0.01 fa1coa + 0.2 fa3coa + 0.34 fa4coa + 0.05 fa6coa ⇌ CoA + 0.01 1ag3p_BS | cytosol | 2.3.1.15 | - | -
rxn10410: glycerol-3-phosphate O-acyltransferase | Glycerol-3-phosphate + 0.1 Palmitoyl-CoA + 0.03 strcoa + 0.03 Myristoyl-CoA + 0.07 Iso-C17:0 CoA + 0.17 Anteiso-C17:0 CoA + 0.01 Iso-C14:0 CoA + 0.2 Iso-C15:0 CoA + 0.34 Anteiso-C15:0 CoA + 0.05 Iso-C16:0 CoA ⇌ CoA + 0.01 1ag3p_BS | cytosol | 2.3.1.15 | - | -
rxn10213: stearoyl-1-acylglycerol-3-phosphate O-acyltransferase | strcoa + 1-octadecanoyl-sn-glycerol 3-phosphate → CoA + 1,2-dioctadecanoyl-sn-glycerol 3-phosphate | cytosol | 2.3.1.51 | - | -
rxn08311: CDP-diacylglycerol synthetase (n-C18:0) | CTP + 1,2-dioctadecanoyl-sn-glycerol 3-phosphate ⇌ PPi + CDP-1,2-dioctadecanoylglycerol | cytosol | 2.7.7.41 | - | -
rxn09113: Phosphatidylglycerol synthase (n-C18:0) | Glycerol-3-phosphate + CDP-1,2-dioctadecanoylglycerol ⇌ CMP + Phosphatidylglycerophosphate dioctadecanoyl | cytosol | 2.7.8.5 | - | -
rxn09210: Phosphatidylserine syntase (n-C18:0) | L-Serine + CDP-1,2-dioctadecanoylglycerol → CMP + H+ + phosphatidylserine dioctadecanoyl | cytosol | 2.7.8.8 | - | -
rxn09202: Phosphatidylserine decarboxylase (n-C18:0) | 2 H+ + phosphatidylserine dioctadecanoyl ⇌ CO2 + phosphatidylethanolamine dioctadecanoyl | cytosol | 4.1.1.65 | - | -
rxn10030: b-ketoacyl synthetase (n-C18:1) | 15 NADPH + Acetyl-CoA + 22 H+ + 8 Malonyl-CoA → 7 H2O + 15 NADP + 9 CoA + 8 CO2 + octadecenoate | cytosol | 2.3.1.41 | - | -
rxn08455: fatty-acid-CoA ligase (octadecenoate transport via vectoral Co-A coupling) | ATP + CoA + H+ + octadecenoate → PPi + AMP + Octadecenoyl-CoA | cytosol | 6.2.1.3 | - | -
rxn10036: b-ketoacyl synthetase (n-C16:1) | 13 NADPH + Acetyl-CoA + 19 H+ + 7 Malonyl-CoA → 6 H2O + 13 NADP + 8 CoA + 7 CO2 + hexadecenoate | cytosol | 2.3.1.41 | - | -
rxn08453: fatty-acid-CoA ligase (hexadecenoate transport via vectoral Co-A coupling) | ATP + CoA + H+ + hexadecenoate → PPi + AMP + Hexadecenoyl-CoA | cytosol | 6.2.1.3 | - | -
Biomass_Bacteria | 54.613 H2O + 59.98 ATP + 0.001787 NAD + 4.5e-05 NADH + 0.000335 NADPH + 0.000112 NADP + 0.000168 CoA + 0.01128 NH3 + 0.000223 FAD + 0.000223 Pyridoxal phosphate + 0.000223 S-Adenosyl-L-methionine + 0.000279 Acetyl-CoA + 0.2557 L-Glutamate + 0.000223 Heme + 0.003008 Mn2+ + 0.5953 Glycine + 0.003008 Zn2+ + 0.4991 L-Alanine + 0.2091 GTP + 0.3334 L-Lysine + 0.2342 L-Aspartate + 0.000223 GSH + 0.00376 Sulfate + 0.2874 L-Arginine + 0.1298 CTP + 0.2557 L-Glutamine + 0.2097 L-Serine + 0.000223 TPP + 0.003008 Cu2+ + 0.1493 L-Methionine + 0.1401 UTP + 0.004512 Ca2+ + 0.05523 L-Tryptophan + 0.18 L-Phenylalanine + 0.134 L-Tyrosine + 3.1e-05 Malonyl-CoA + 9.8e-05 Succinyl-CoA + 0.08899 L-Cysteine + 0.000223 Tetrahydrofolate + 0.004512 Cl- + 0.4378 L-Leucine + 0.02481 dATP + 0.03327 Putrescine + 0.0921 L-Histidine + 0.000223 5-10-Methylenetetrahydrofolate + 0.2148 L-Proline + 0.2342 L-Asparagine + 0.003008 Co2+ + 0.4119 L-Valine + 0.2465 L-Threonine + 0.000223 10-Formyltetrahydrofolate + 0.000223 Chorismate + 0.000223 Riboflavin + 0.02561 dGTP + 0.007519 Mg + 0.006744 Spermidine + 0.2823 L-Isoleucine + 0.000223 5-Methyltetrahydrofolate + 0.02561 dCTP + 0.02481 TTP + 0.000223 Siroheme + 5.5e-05 Bactoprenyl diphosphate + 0.006767 Fe2+ + 0.006767 fe3 + 0.001345 two linked disacharide tripeptide murein units (uncrosslinked, middle of chain) + 0.000605 two disacharide linked murein units, tripeptide crosslinked tetrapeptide (A2pm->D-ala) (middle of chain) + 0.005381 two linked disacharide tetrapeptide murein units (uncrosslinked, middle of chain) + 0.005448 two disacharide linked murein units, tetrapeptide corsslinked tetrapeptide (A2pm->D-ala) (middle of chain) + 0.000673 three disacharide linked murein units (tetrapeptide crosslinked tetrapeptide (A2pm->D-ala) & tetrapeptide corsslinked tetrapeptide (A2pm->D-ala)) (middle of chain) → 59.81 ADP + 58.8062 Phosphate + 0.7498 PPi + 59.81 H+ + Biomass | cytosol | - | - | -
rxn03094: Glycodeoxycholate amidohydrolase | H2O + Glycodeoxycholate ⇌ Glycine + Deoxycholate | cytosol | 3.5.1.24 | - | -
rxn09499: glycine-cleavage complex (lipoamide), mitochondrial | Glycine + H+ + Lipoamide ⇌ CO2 + S-aminomethyldihydrolipoamide | cytosol | 1.4.4.2 | - | -
rxn09498: glycine-cleavage system (lipoamide) irreversible, mitochondrial | Tetrahydrofolate + S-aminomethyldihydrolipoamide ⇌ NH3 + 5-10-Methylenetetrahydrofolate + Dihydrolipoamide | cytosol | 2.1.2.10 | - | -
rxn00909: 5-Methyltetrahyfrofolate:(acceptor) oxidoreductase | 5-10-Methylenetetrahydrofolate + FADH2 ⇌ FAD + 5-Methyltetrahydrofolate | cytosol | 1.5.1.20, 1.7.99.5 | - | -
rxn11007: TMDSf | 5-10-Methylenetetrahydrofolate + dUMP + FMNH2 ⇌ FMN + Tetrahydrofolate + dTMP | cytosol | 2.1.1.45 | - | -
rxn10951: PDH2 | CoA + Pyruvate + FMN + H+ → CO2 + Acetyl-CoA + FMNH2 | cytosol | 1.2.7.1 | - | -
rxn00685: 5,6,7,8-Tetrahydrofolate:NAD+ oxidoreductase | NAD + Tetrahydrofolate → NADH + 3 H+ + Folate | cytosol | 1.5.1.3 | - | -
rxn00687: 5,6,7,8-Tetrahydrofolate:NADP+ oxidoreductase | NADP + Tetrahydrofolate → NADPH + 3 H+ + Folate | cytosol | 1.5.1.3 | - | -
rxn01241: Dihydrolipoamide:NAD+ oxidoreductase | NAD + Dihydrolipoamide ⇌ NADH + H+ + Lipoamide | cytosol | 1.8.1.4 | - | -
rxn01242: pyruvate:[dihydrolipoyllysine-residue | Pyruvate + H+ + Lipoamide → CO2 + S-Acetyldihydrolipoamide | cytosol | 1.2.4.1 | - | -
rxn01873: Glutaryl-CoA:dihydrolipoamide S-succinyltransferase | Glutaryl-CoA + Dihydrolipoamide ⇌ CoA + S-Glutaryldihydrolipoamide | cytosol | 2.3.1.61 | - | -
rxn09631: thiazole phosphate synthesis (xylulose 5-phosphate), yeast-specific | Glycine + H+ + L-Cysteine + D-Xylulose5-phosphate + O-Acetyl-L-homoserine → 3 H2O + CO2 + NH3 + Pyruvate + Acetate + GABA + 4-Methyl-5--2-phosphoethyl-thiazole | cytosol | - | - | -
rxn02185: 2-Acetolactate pyruvate-lyase (carboxylating) | TPP + ALCTT ⇌ Pyruvate + 2-Hydroxyethyl-ThPP | cytosol | 2.2.1.6 | - | -
rxn02650: (2S)-2-{[1-(R)-carboxyethyl]amino}pentanoate dehydrogenase (NAD+, | NADH + Pyruvate + H+ + L-Norvaline → H2O + NAD + (2S)-2-{[1-(R)-Carboxyethyl]amino}pentanoate | cytosol | 1.5.1.28 | - | -
rxn05938 | CoA + Pyruvate + Oxidizedferredoxin → CO2 + Acetyl-CoA + H+ + Reducedferredoxin | cytosol | 1.2.7.1 | - | -
rxn05939: 2-oxoglutarate synthase (rev) | CO2 + H+ + Succinyl-CoA + Reducedferredoxin ⇌ CoA + 2-Oxoglutarate + Oxidizedferredoxin | cytosol | 1.2.7.3 | - | -
rxn02339: 4-Hydroxy-L-glutamate:2-oxoglutarate aminotransferase | 2-Oxoglutarate + 4-Hydroxy-L-glutamate ⇌ L-Glutamate + 4-Hydroxy-2-oxoglutarate | cytosol | 2.6.1.23, 2.6.1.1 | - | -
rxn01210: 10-Formyltetrahydrofolate:L-glutamate ligase (ADP-forming) | ATP + L-Glutamate + 10-Formyltetrahydrofolate → ADP + Phosphate + H+ + 10-Formyl-THF-L-glutamate | cytosol | 6.3.2.12, 6.3.2.17 | - | -
rxn06882: 10-Formyltetrahydrofolyl L-glutamate:L-glutamate gamma-ligase | ATP + L-Glutamate + 10-Formyl-THF-L-glutamate → ADP + Phosphate + H+ + 10-Formyl-THF-polyglutamate | cytosol | 6.3.2.17 | - | -
rxn05794: Oxalosuccinate:NADP+ oxidoreductase (decarboxylating) | NADPH + CO2 + 2-Oxoglutarate → NADP + 2 H+ + Oxalosuccinate | cytosol | 1.1.1.42 | - | -
rxn11732 | NADH + 2-Oxoglutarate + H+ → NAD + 2-Hydroxyglutarate | cytosol | 1.1.1.95 | - | -
rxn05940: 2-oxobutanoate:ferredoxin 2-oxidoreductase (CoA-propionylating) | CoA + 2-Oxobutyrate + Oxidizedferredoxin ⇌ CO2 + H+ + Propionyl-CoA + Reducedferredoxin | cytosol | 1.2.7.1, 1.2.7.2 | - | -
rxn90004 | Pyruvate + dCTP ⇌ Phosphoenolpyruvate + dCDP | cytosol | 2.7.1.40 | - | -
rxn00411: CTP:pyruvate O2-phosphotransferase | Phosphoenolpyruvate + CDP → Pyruvate + CTP | cytosol | 2.7.1.40 | - | -
rxn90005 | Pyruvate + TTP ⇌ Phosphoenolpyruvate + dTDP | cytosol | 2.7.1.40 | - | -
rxn00460: UTP:pyruvate O2-phosphotransferase | UDP + Phosphoenolpyruvate → Pyruvate + UTP | cytosol | 2.7.1.40 | - | -
rxn00556: UTP:D-fructose-6-phosphate 1-phosphotransferase | UTP + D-fructose-6-phosphate → UDP + D-fructose-1,6-bisphosphate | cytosol | 2.7.1.11 | - | -
rxn01347: UTP:Sedoheptulose 7-phosphate 1-phosphotransferase | UTP + Sedoheptulose7-phosphate → UDP + Sedoheptulose 1,7-bisphosphate | cytosol | 2.7.1.11 | - | -
rxn09486: UDP-N-acetylglucosamine diphosphorylase | UTP + N-Acetyl-D-glucosamine1-phosphate ⇌ PPi + UDP-N-acetyl-D-galactosamine | cytosol | 2.7.7.23 | - | -
rxn06741: UDP-N-acetyl-D-galactosamine:D-glucuronyl-N-acetyl-1,3-beta-D- | UDP-N-acetyl-D-galactosamine + D-Glucuronyl-N-acetyl-1,3-beta-D-galactosaminylproteoglycan ⇌ UDP + N-Acetyl-beta-D-galactosaminyl-1,4-beta-D-glucuronyl-N-acetyl-1,3- beta-D-galactosaminylproteoglycan | cytosol | 2.4.1.175 | - | -
rxn09340: UDP-N-acetyl-D-galactosamine pyrophosphohydrolase (periplasm) | H2O + UDP-N-acetyl-D-galactosamine → UMP + N-Acetyl-D-galactosamine 1-phosphate | cytosol | 3.6.1.45 | - | -
rxn03902: UDPMurAc(oyl-L-Ala-D-gamma-Glu-L-Lys-D-Ala-D-Ala):undecaprenyl- | Undecaprenylphosphate + UDP-N-acetylmuramoyl-L-alanyl-D-glutamyl-L-lysyl-D-alanyl-D-alanine ⇌ UMP + N-acetylmuramoyl-L-alanyl-D-glutamyl-L-lysyl-D-alanyl-D-alanine-diphosphoundecaprenol | cytosol | 2.7.8.13 | - | -
rxn03405: UDP-N-acetylglucosamine-N-acetylmuramyl-(pentapeptide)pyrophosphoryl-undecaprenol N-acetylglucosamine transferase | UDP-N-acetylglucosamine + N-acetylmuramoyl-L-alanyl-D-glutamyl-L-lysyl-D-alanyl-D-alanine-diphosphoundecaprenol ⇌ UDP + Undecaprenyl-diphospho-N-acetylmuramoyl-(N-acetylglucosamine)-L-alanyl-D-glutamyl-L-lysyl-D-alanyl-D-alanine | cytosol | 2.4.1.227 | - | -
rxn03406: Undecaprenyl-diphospho-N-acetylmuramoyl-(N-acetylglucosamine)- | ATP + NH3 + Undecaprenyl-diphospho-N-acetylmuramoyl-(N-acetylglucosamine)-L-alanyl-D-glutamyl-L-lysyl-D-alanyl-D-alanine → ADP + Phosphate + H+ + Undecaprenyl-diphospho-N-acetylmuramoyl-(N-acetylglucosamine)-L-alanyl-D-glutaminyl-L-lysyl-D-alanyl-D-alanine | cytosol | 6.3.1.2 | - | -
rxn08035: N-acetyl-D-galactosamine 1-phosphatase (periplasm) | H2O + N-Acetyl-D-galactosamine 1-phosphate → Phosphate + H+ + N-Acetyl-D-chondrosamine | cytosol | 3.1.3.10 | - | -
rxn00517: ITP:pyruvate O2-phosphotransferase | Phosphoenolpyruvate + IDP → Pyruvate + ITP | cytosol | 2.7.1.40 | - | -
rxn00557: ITP:D-fructose-6-phosphate 1-phosphotransferase | ITP + D-fructose-6-phosphate → IDP + D-fructose-1,6-bisphosphate | cytosol | 2.7.1.11 | - | -
rxn08067: adentylate kinase (ITP) | AMP + ITP ⇌ ADP + IDP | cytosol | 2.7.4.3 | - | -
rxn01348: ITP:Sedoheptulose 7-phosphate 1-phosphotransferase | ITP + Sedoheptulose7-phosphate → IDP + Sedoheptulose 1,7-bisphosphate | cytosol | 2.7.1.11 | - | -
rxn00554: CTP:D-fructose-6-phosphate 1-phosphotransferase | CTP + D-fructose-6-phosphate → CDP + D-fructose-1,6-bisphosphate | cytosol | 2.7.1.11 | - | -
rxn01346: CTP:Sedoheptulose 7-phosphate 1-phosphotransferase | CTP + Sedoheptulose7-phosphate → CDP + Sedoheptulose 1,7-bisphosphate | cytosol | 2.7.1.11 | - | -
rxn08306: CDP-diacylglycerol synthetase (n-C12:0) | CTP + 1,2-didodecanoyl-sn-glycerol 3-phosphate ⇌ PPi + CDP-1,2-didodecanoylglycerol | cytosol | 2.7.7.41 | - | -
rxn09108: Phosphatidylglycerol synthase (n-C12:0) | Glycerol-3-phosphate + CDP-1,2-didodecanoylglycerol ⇌ CMP + Phosphatidylglycerophosphate didodecanoyl | cytosol | 2.7.8.5 | - | -
rxn09205: Phosphatidylserine syntase (n-C12:0) | L-Serine + CDP-1,2-didodecanoylglycerol → CMP + H+ + phosphatidylserine didodecanoyl | cytosol | 2.7.8.8 | - | -
rxn09197: Phosphatidylserine decarboxylase (n-C12:0) | 2 H+ + phosphatidylserine didodecanoyl ⇌ CO2 + phosphatidylethanolamine didodecanoyl | cytosol | 4.1.1.65 | - | -
rxn08307: CDP-diacylglycerol synthetase (n-C14:0) | CTP + 1,2-ditetradecanoyl-sn-glycerol 3-phosphate ⇌ PPi + CDP-1,2-ditetradecanoylglycerol | cytosol | 2.7.7.41 | - | -
rxn09109: Phosphatidylglycerol synthase (n-C14:0) | Glycerol-3-phosphate + CDP-1,2-ditetradecanoylglycerol ⇌ CMP + Phosphatidylglycerophosphate ditetradecanoyl | cytosol | 2.7.8.5 | - | -
rxn09206: Phosphatidylserine syntase (n-C14:0) | L-Serine + CDP-1,2-ditetradecanoylglycerol → CMP + H+ + phosphatidylserine ditetradecanoyl | cytosol | 2.7.8.8 | - | -
rxn09198: Phosphatidylserine decarboxylase (n-C14:0) | 2 H+ + phosphatidylserine ditetradecanoyl ⇌ CO2 + phosphatidylethanolamine ditetradecanoyl | cytosol | 4.1.1.65 | - | -
rxn08308: CDP-diacylglycerol synthetase (n-C14:1) | CTP + 1,2-ditetradec-7-enoyl-sn-glycerol 3-phosphate ⇌ PPi + CDP-1,2-ditetradec-7-enoylglycerol | cytosol | 2.7.7.41 | - | -
rxn09110: Phosphatidylglycerol synthase (n-C14:1) | Glycerol-3-phosphate + CDP-1,2-ditetradec-7-enoylglycerol ⇌ CMP + Phosphatidylglycerophosphate ditetradec-7-enoyl | cytosol | 2.7.8.5 | - | -
rxn09207: Phosphatidylserine syntase (n-C14:1) | L-Serine + CDP-1,2-ditetradec-7-enoylglycerol → CMP + H+ + phosphatidylserine ditetradec-7-enoyl | cytosol | 2.7.8.8 | - | -
rxn09199: Phosphatidylserine decarboxylase (n-C14:1) | 2 H+ + phosphatidylserine ditetradec-7-enoyl ⇌ CO2 + phosphatidylethanolamine ditetradec-7-enoyl | cytosol | 4.1.1.65 | - | -
rxn08309: CDP-diacylglycerol synthetase (n-C16:0) | CTP + 1,2-dihexadecanoyl-sn-glycerol 3-phosphate ⇌ PPi + CDP-1,2-dihexadecanoylglycerol | cytosol | 2.7.7.41 | - | -
rxn09111: Phosphatidylglycerol synthase (n-C16:0) | Glycerol-3-phosphate + CDP-1,2-dihexadecanoylglycerol → CMP + Phosphatidylglycerophosphate dihexadecanoyl | cytosol | 2.7.8.5 | - | -
rxn09208: Phosphatidylserine syntase (n-C16:0) | L-Serine + CDP-1,2-dihexadecanoylglycerol → CMP + H+ + phosphatidylserine dihexadecanoyl | cytosol | 2.7.8.8 | - | -
rxn09200: Phosphatidylserine decarboxylase (n-C16:0) | 2 H+ + phosphatidylserine dihexadecanoyl ⇌ CO2 + phosphatidylethanolamine dihexadecanoyl | cytosol | 4.1.1.65 | - | -
rxn08310: CDP-diacylglycerol synthetase (n-C16:1) | CTP + 1,2-dihexadec-9-enoyl-sn-glycerol 3-phosphate ⇌ PPi + CDP-1,2-dihexadec-9-enoylglycerol | cytosol | 2.7.7.41 | - | -
rxn09112: Phosphatidylglycerol synthase (n-C16:1) | Glycerol-3-phosphate + CDP-1,2-dihexadec-9-enoylglycerol ⇌ CMP + Phosphatidylglycerophosphate dihexadec-9-enoyl | cytosol | 2.7.8.5 | - | -
rxn09209: Phosphatidylserine syntase (n-C16:1) | L-Serine + CDP-1,2-dihexadec-9-enoylglycerol → CMP + H+ + phosphatidylserine dihexadec-9-enoyl | cytosol | 2.7.8.8 | - | -
rxn09201: Phosphatidylserine decarboxylase (n-C16:1) | 2 H+ + phosphatidylserine dihexadec-9-enoyl ⇌ CO2 + phosphatidylethanolamine dihexadec-9enoyl | cytosol | 4.1.1.65 | - | -
rxn08206: cyclopropane fatty acid synthase (Phosphatidylethanolamine, n-C16:0) | 2 S-Adenosyl-L-methionine + phosphatidylethanolamine dihexadec-9enoyl → 2 S-Adenosyl-homocysteine + 3 H+ + cyclopropane phosphatidylethanolamine dihexadec-9,10-cyclo-anoyl | cytosol | 2.1.1.79 | - | -
rxn04046: S-adenosyl-L-methionine:cobalt-factor-II C20-methyltransferase | S-Adenosyl-L-methionine + Cobalt-precorrin 2 ⇌ S-Adenosyl-homocysteine + H+ + Cobalt-precorrin 3 | cytosol | 2.1.1.151 | - | -
rxn09557: uroporphyrinogen methyltransferase | 2 S-Adenosyl-L-methionine + UroporphyrinogenIII ⇌ 2 S-Adenosyl-homocysteine + 4 H+ + Sirohydrochlorin | cytosol | 2.1.1.107 | - | -
rxn12221: sirohydrochlorin ferrochelatase | Fe2+ + Sirohydrochlorin ⇌ 2 H+ + Siroheme | cytosol | - | - | -
rxn08312: CDP-diacylglycerol synthetase (n-C18:1) | CTP + 1,2-dioctadec-11-enoyl-sn-glycerol 3-phosphate ⇌ PPi + CDP-1,2-dioctadec-11-enoylglycerol | cytosol | 2.7.7.41 | - | -
rxn09114: Phosphatidylglycerol synthase (n-C18:1) | Glycerol-3-phosphate + CDP-1,2-dioctadec-11-enoylglycerol ⇌ CMP + Phosphatidylglycerophosphate dioctadec-11-enoyl | cytosol | 2.7.8.5 | - | -
rxn09211: Phosphatidylserine syntase (n-C18:1) | L-Serine + CDP-1,2-dioctadec-11-enoylglycerol → CMP + H+ + phosphatidylserine dioctadec-11-enoyl | cytosol | 2.7.8.8 | - | -
rxn09203: Phosphatidylserine decarboxylase (n-C18:1) | 2 H+ + phosphatidylserine dioctadec-11-enoyl ⇌ CO2 + phosphatidylethanolamine dioctadec-11-enoyl | cytosol | 4.1.1.65 | - | -
rxn08208: cyclopropane fatty acid synthase (Phosphatidylethanolamine, n-C18:0) | 2 S-Adenosyl-L-methionine + phosphatidylethanolamine dioctadec-11-enoyl → 2 S-Adenosyl-homocysteine + 3 H+ + cyclopropane phosphatidylethanolamine dioctadec-11,12-cyclo-anoyl | cytosol | 2.1.1.79 | - | -
rxn09237: ribonucleoside-triphosphate reductase (CTP) (flavodoxin) | CTP + flavodoxin (reduced) ⇌ H2O + dCTP + flavodoxin (oxidized) | cytosol | - | - | -
rxn08519: flavodoxin reductase (NADPH) | NADPH + H+ + flavodoxin (oxidized) ⇌ NADP + flavodoxin (reduced) | cytosol | 1.18.1.2 | - | -
rxn09235: ribonucleoside-triphosphate reductase (ATP) (flavodoxin) | ATP + flavodoxin (reduced) ⇌ H2O + dATP + flavodoxin (oxidized) | cytosol | - | - | -
rxn90003 | H+ + dATP + 3-Phosphoglycerate ⇌ dADP + 1,3-Bisphospho-D-glycerate | cytosol | 2.7.2.3 | - | -
rxn90002 | H+ + 3-Phosphoglycerate + dGTP ⇌ 1,3-Bisphospho-D-glycerate + dGDP | cytosol | 2.7.2.3 | - | -
rxn09616: mevalonate kinase (ctp) | CTP + Mevalonic acid → CDP + 5-phosphomevalonate | cytosol | 2.7.1.36 | - | -
rxn10003: phosphopantothenate-cysteine ligase | CTP + L-Cysteine + 4-phosphopantothenate → Phosphate + H+ + CDP + (R)-4'-Phosphopantothenoyl-L-cysteine | cytosol | 6.3.2.5 | - | -
rxn10220: isoheptadecanoyl-phosphatidate cytidylyltransferase | CTP + 1,2-diisoheptadecanoyl-sn-glycerol 3-phosphate ⇌ PPi + CDP-1,2-diisoheptadecanoylglycerol | cytosol | 2.7.7.41 | - | -
rxn10226: isoheptadecanoyl-CDPdiacylglycerol-serine O-phosphatidyltransferase | L-Serine + CDP-1,2-diisoheptadecanoylglycerol → CMP + H+ + Diisoheptadecanoylphosphatidylserine | cytosol | 2.7.8.8 | - | -
rxn10259: isoheptadecanoyl-CDPdiacylglycerol:sn-glycerol-3-phosphate 3-phosphatidyltransferase | Glycerol-3-phosphate + CDP-1,2-diisoheptadecanoylglycerol → CMP + Diisoheptadecanoylphosphatidylglycerophosphate | cytosol | 2.7.8.5 | - | -
rxn10221: anteisoheptadecanoyl-phosphatidate cytidylyltransferase | CTP + 1,2-dianteisoheptadecanoyl-sn-glycerol 3-phosphate ⇌ PPi + CDP-1,2-dianteisoheptadecanoylglycerol | cytosol | 2.7.7.41 | - | -
rxn10227: anteisoheptadecanoyl-CDPdiacylglycerol-serine O-phosphatidyltransferase | L-Serine + CDP-1,2-dianteisoheptadecanoylglycerol → CMP + H+ + Dianteisoheptadecanoylphosphatidylserine | cytosol | 2.7.8.8 | - | -
rxn10260: anteisoheptadecanoyl-CDPdiacylglycerol:sn-glycerol-3-phosphate 3-phosphatidyltransferase | Glycerol-3-phosphate + CDP-1,2-dianteisoheptadecanoylglycerol → CMP + Dianteisoheptadecanoylphosphatidylglycerophosphate | cytosol | 2.7.8.5 | - | -
rxn10222: isotetradecanoyl-phosphatidate cytidylyltransferase | CTP + 1,2-diisotetradecanoyl-sn-glycerol 3-phosphate ⇌ PPi + CDP-1,2-diisotetradecanoylglycerol | cytosol | 2.7.7.41 | - | -
rxn10228: isotetradecanoyl-CDPdiacylglycerol-serine O-phosphatidyltransferase | L-Serine + CDP-1,2-diisotetradecanoylglycerol → CMP + H+ + Diisotetradecanoylphosphatidylserine | cytosol | 2.7.8.8 | - | -
rxn10261: isotetradecanoyl-CDPdiacylglycerol:sn-glycerol-3-phosphate 3-phosphatidyltransferase | Glycerol-3-phosphate + CDP-1,2-diisotetradecanoylglycerol → CMP + Diisotetradecanoylphosphatidylglycerophosphate | cytosol | 2.7.8.5 | - | -
rxn10223: isopentadecanoyl-phosphatidate cytidylyltransferase | CTP + 1,2-diisopentadecanoyl-sn-glycerol 3-phosphate ⇌ PPi + CDP-1,2-diisopentadecanoylglycerol | cytosol | 2.7.7.41 | - | -
rxn10229: isopentadecanoyl-CDPdiacylglycerol-serine O-phosphatidyltransferase | L-Serine + CDP-1,2-diisopentadecanoylglycerol → CMP + H+ + Diisopentadecanoylphosphatidylserine | cytosol | 2.7.8.8 | - | -
rxn10262: isopentadecanoyl-CDPdiacylglycerol:sn-glycerol-3-phosphate 3-phosphatidyltransferase | Glycerol-3-phosphate + CDP-1,2-diisopentadecanoylglycerol → CMP + Diisopentadecanoylphosphatidylglycerophosphate | cytosol | 2.7.8.5 | - | -
rxn10224: anteisopentadecanoyl-phosphatidate cytidylyltransferase | CTP + 1,2-dianteisopentadecanoyl-sn-glycerol 3-phosphate ⇌ PPi + CDP-1,2-dianteisopentadecanoylglycerol | cytosol | 2.7.7.41 | - | -
rxn10230: anteisopentadecanoyl-CDPdiacylglycerol-serine O-phosphatidyltransferase | L-Serine + CDP-1,2-dianteisopentadecanoylglycerol → CMP + H+ + Dianteisopentadecanoylphosphatidylserine | cytosol | 2.7.8.8 | - | -
rxn10263: anteisopentadecanoyl-CDPdiacylglycerol:sn-glycerol-3-phosphate 3-phosphatidyltransferase | Glycerol-3-phosphate + CDP-1,2-dianteisopentadecanoylglycerol → CMP + Dianteisopentadecanoylphosphatidylglycerophosphate | cytosol | 2.7.8.5 | - | -
rxn10225: isohexadecanoyl-phosphatidate cytidylyltransferase | CTP + 1,2-diisohexadecanoyl-sn-glycerol 3-phosphate ⇌ PPi + CDP-1,2-diisohexadecanoylglycerol | cytosol | 2.7.7.41 | - | -
rxn10231: isohexadecanoyl-CDPdiacylglycerol-serine O-phosphatidyltransferase | L-Serine + CDP-1,2-diisohexadecanoylglycerol → CMP + H+ + Diisohexadecanoylphosphatidylserine | cytosol | 2.7.8.8 | - | -
rxn10264: isohexadecanoyl-CDPdiacylglycerol:sn-glycerol-3-phosphate 3-phosphatidyltransferase | Glycerol-3-phosphate + CDP-1,2-diisohexadecanoylglycerol → CMP + Diisohexadecanoylphosphatidylglycerophosphate | cytosol | 2.7.8.5 | - | -
rxn03194: (S)-2-Aceto-2-hydroxybutanoate pyruvate-lyase (carboxylating) | 2-Oxobutyrate + 2-Hydroxyethyl-ThPP → TPP + 2-Aceto-2-hydroxybutanoate | cytosol | 2.2.1.6 | - | -
rxn04676: D-xylulose-5-phosphate:thiamin diphosphate | TPP + D-Xylulose5-phosphate ⇌ Glyceraldehyde3-phosphate + 2-(1,2-Dihydroxyethyl)-TPP | cytosol | 2.2.1.1, 2.2.1.3 | - | -
rxn04678: D-Sedoheptulose-7-phosphate:thiamin diphosphate | TPP + Sedoheptulose7-phosphate ⇌ ribose-5-phosphate + 2-(1,2-Dihydroxyethyl)-TPP | cytosol | 2.2.1.1 | - | -
rxn09632: thiamin diphosphatase, extracellular | 2 H2O + TPP → 2 Phosphate + 2 H+ + Thiamin | cytosol | 3.1.3.2 | - | -
rxn03095: Taurodeoxycholate amidohydrolase | H2O + Taurodeoxycholate ⇌ Taurine + Deoxycholate | cytosol | 3.5.1.24 | - | -
rxn00547: ATP:D-fructose 6-phosphotransferase | ATP + D-Fructose → ADP + D-fructose-6-phosphate | cytosol | 2.7.1.1, 2.7.1.4 | - | -
rxn00551: Pyrophosphate:D-fructose-6-phosphate 1-phosphotransferase | PPi + D-fructose-6-phosphate → Phosphate + H+ + D-fructose-1,6-bisphosphate | cytosol | 2.7.1.90 | - | -
rxn00558: D-Glucose-6-phosphate ketol-isomerase | D-glucose-6-phosphate ⇌ D-fructose-6-phosphate | cytosol | 5.3.1.9 | - | -
rxn00559: D-Mannose-6-phosphate ketol-isomerase | D-mannose-6-phosphate ⇌ D-fructose-6-phosphate | cytosol | 5.3.1.8 | - | -
rxn04043: ADP:D-fructose-6-phosphate 1-phosphotransferase | ADP + D-fructose-6-phosphate → AMP + D-fructose-1,6-bisphosphate | cytosol | 2.7.1.146 | - | -
rxn00585: trans-1,2-dihydrobenzene-1,2-diol:NADP+ oxidoreductase | NADP + trans-1,2-Dihydrobenzene-1,2-diol → NADPH + H+ + Catechol | cytosol | 1.3.1.20 | - | -
rxn00608: 6-Phospho-beta-D-glucosyl-(1,4)-D-gluxose glucohydrolase | H2O + cellobiose 6-phoshate → D-Glucose + D-glucose-6-phosphate | cytosol | 3.2.1.86 | - | -
rxn08129: Amylomaltase (maltohexaose) | Maltose + Maltohexaose ⇌ D-Glucose + Maltoheptaose | cytosol | 2.4.1.25 | - | -
rxn09502: Glucokinase | ATP + D-Glucose → ADP + beta-D-Glucose 6-phosphate | cytosol | 2.7.1.2 | - | -
rxn09978: beta-glucosidase (methyl-alpha-D-glucoside) | H2O + alpha-Methyl-D-glucoside ⇌ D-Glucose + Methanol | cytosol | 3.2.1.21 | - | -
rxn09979: beta-glucosidase | H2O + beta-Methylglucoside ⇌ D-Glucose + Methanol | cytosol | 3.2.1.21 | - | -
rxn06196: Protein-L-glutamate-O4-methyl-ester acylhydrolase | H2O + Protein glutamate methyl ester ⇌ H+ + Methanol + Protein glutamate | cytosol | 3.1.1.61 | - | -
rxn06195: S-Adenosyl-L-methionine:protein-L-glutamate O-methyltransferase | S-Adenosyl-L-methionine + Protein glutamate → S-Adenosyl-homocysteine + Protein glutamate methyl ester | cytosol | 2.1.1.80 | - | -
rxn00609: 1L-myo-Inositol-1-phosphate lyase (isomerizing) | Inositol 1-phosphate ⇌ D-glucose-6-phosphate | cytosol | 5.5.1.4 | - | -
rxn00622: Glycerophosphodiester glycerophosphohydrolase | H2O + Glycerophosphodiester → Alcohol + Glycerol-3-phosphate | cytosol | 3.1.4.46 | - | -
rxn12013: thiol-containing-reductant:hydroperoxide oxidoreductase | H2O + Alcohol + R-S-S-R → 2 RSH + ROOH | cytosol | 1.11.1.15 | - | -
rxn07199: thiol-containing-reductant:hydroperoxide oxidoreductase | 2 RSH + ROOH ⇌ H2O + ROH + R-S-S-R | cytosol | 1.11.1.15 | - | -
rxn08546: glycerol-3-phosphate acyltransferase (C12:0) | Glycerol-3-phosphate + Dodecanoyl-ACP → ACP + 1-dodecanoyl-sn-glycerol 3-phosphate | cytosol | 2.3.1.15 | - | -
rxn08085: 1-tetradec-7-enoyl-sn-glycerol 3-phosphate O-acyltransferase (n-C14:1) | Tetradecenoyl-ACP + 1-tetradec-7-enoyl-sn-glycerol 3-phosphate ⇌ ACP + 1,2-ditetradec-7-enoyl-sn-glycerol 3-phosphate | cytosol | 2.3.1.51 | - | -
rxn08089: 1-octadec-7-enoyl-sn-glycerol 3-phosphate O-acyltransferase (n-C18:1) | Octadecenoyl-ACP + 1-octadec-11-enoyl-sn-glycerol 3-phosphate ⇌ ACP + 1,2-dioctadec-11-enoyl-sn-glycerol 3-phosphate | cytosol | 2.3.1.51 | - | -
rxn08548: glycerol-3-phosphate acyltransferase (C14:1) | Glycerol-3-phosphate + Tetradecenoyl-ACP ⇌ ACP + 1-tetradec-7-enoyl-sn-glycerol 3-phosphate | cytosol | 2.3.1.15 | - | -
rxn08552: glycerol-3-phosphate acyltransferase (C18:1) | Glycerol-3-phosphate + Octadecenoyl-ACP ⇌ ACP + 1-octadec-11-enoyl-sn-glycerol 3-phosphate | cytosol | 2.3.1.15 | - | -